366616.6 (emmamglass/ProbioticsAndWomensHealth): Propanoate metabolism
Organism: Haematobacter missouriensis
6 reactions and 13 genes.
The model file names no subsystems; reactions are grouped by the subsystem or pathway that their identifiers have in BiGG, VMH, KEGG or MetaCyc, so a group may be only a fragment of its pathway.
Gene identifiers with a prefix, such as rlt:Rleg2_3922, appear to be sequence matches in KEGG and can belong to other species.

reaction | equation | compartment | EC | gene rule | PMID
ATP:propanoate adenyltransferase | ATP + Propionate → Propionyladenylate + PPi | cytosol | 6.2.1.1, 6.2.1.17 | rlt:Rleg2_3922 or hml:HmaOT1_16420 or hml:HmaOT1_03385 or hml:HmaOT1_05275 or msv:Mesil_1587 or hml:HmaOT1_02980 or azz:DEW08_02685 | -
Propionyladenylate:Coa Propionyltransferase | CoA + Propionyladenylate ⇌ AMP + H+ + Propionyl-CoA | cytosol | 6.2.1.1, 6.2.1.17 | rlt:Rleg2_3922 or hml:HmaOT1_16420 or hml:HmaOT1_03385 or hml:HmaOT1_05275 or msv:Mesil_1587 or hml:HmaOT1_02980 or azz:DEW08_02685 | -
Propanoate:CoA ligase (ADP-forming) | Propionate + ATP + CoA ⇌ ADP + Phosphate + Propionyl-CoA | cytosol | 6.2.1.13 | rci:RCIX1774 | -
PTAALT-RXN | Phosphate + Propionyl-CoA ⇌ CoA + Propionyl phosphate | cytosol | 2.3.1.-, 2.3.1.222, 2.3.1.8 | pye:A6J80_21285 | -
ATP:propanoate phosphotransferase | ATP + Propionate ⇌ Propionyl phosphate + ADP | cytosol | 2.7.2.1, 2.7.2.15 | rcp:RCAP_rcc03373 or achr:C2U31_11105 or pye:A6J80_21290 | -
Malonyl-Coa:Pyruvate Carboxytransferase | Pyruvate + Malonyl-CoA ⇌ Acetyl-CoA + Oxaloacetate | cytosol | 2.1.3.1 | mft:XA26_59530 | -